Organism: Mesoplasma tabanidae. Proteins placed by automatic annotation (unreviewed entries).

Sub-pathway: AMP from IMP
Step 1 of 2: adenylosuccinate synthase (EC 6.3.4.4). Genes: purA (MTABA_v1c00750, A0A2K8P3E2)
  IMP + L-aspartate + GTP = N(6)-(1,2-dicarboxyethyl)-AMP + GDP + phosphate + 2 H(+) [RHEA:15753]
Step 2 of 2: adenylosuccinate lyase (EC 4.3.2.2). Genes: purB (MTABA_v1c00770, A0A2K8P6C0)
  N(6)-(1,2-dicarboxyethyl)-AMP = fumarate + AMP [RHEA:16853]
  (2S)-2-[5-amino-1-(5-phospho-beta-D-ribosyl)imidazole-4-carboxamido]succinate = 5-amino-1-(5-phospho-beta-D-ribosyl)imidazole-4-carboxamide + fumarate [RHEA:23920]

Pathway: AMP biosynthesis via de novo pathway (purine metabolism) in Mesoplasma tabanidae.
